7,8-dihydroneopterin triphosphate biosynthesis in Thalassobius vesicularis

Class: Cofactor biosynthesis. Proteins placed by automatic annotation (unreviewed entries).

Sub-pathway: 7,8-dihydroneopterin triphosphate from GTP
Step 1 of 1: GTP cyclohydrolase I (EC 3.5.4.16). Genes: folE2 (E7681_04105, A0A4S3MAP6)
  GTP + H2O = 7,8-dihydroneopterin 3'-triphosphate + formate + H(+) [RHEA:17473]
